Carbohydrate-active enzymes of one genome, by CAZy family (locus or protein name [GenBank protein]).
Glycoside Hydrolases (GH) in 3 proteins; GlycosylTransferases (GT) in 21 proteins; Polysaccharide Lyases (PL) in 1 proteins; Carbohydrate Esterases (CE) in 1 proteins; Carbohydrate-Binding Modules (CBM) in 1 proteins

GH23 (2): NHP190012_07160 [BCZ19074.1]; NHP190012_13140 (SlT) [BCZ19672.1]
GH33 (1): NHP190012_12700 [BCZ19628.1]
GT2 (2): NHP190012_02760 (fragment) [BCZ18634.1]; NHP190012_02770 (fragment) [BCZ18635.1]
GT4 (5): NHP190012_09980 [BCZ19356.1]; NHP190012_05390 (fragment) [BCZ18897.1]; NHP190012_04210 (fragment) [BCZ18779.1]; NHP190012_15440 (fragment) [BCZ19902.1]; NHP190012_14690 (CapJ) [BCZ19827.1]
GT9 (4): NHP190012_13440 [BCZ19702.1]; NHP190012_08800 (RfaC) [BCZ19238.1]; NHP190012_00330 (fragment) [BCZ18391.1]; NHP190012_00320 (fragment) [BCZ18390.1]
GT10 (1): NHP190012_15520 (fragment) [BCZ19910.1]
GT19 (1): NHP190012_06730 (LpxB) [BCZ19031.1]
GT25 (1): NHP190012_00610 (Lex2B) [BCZ18419.1]
GT28 (1): NHP190012_15380 (MurG) [BCZ19896.1]
GT30 (1): NHP190012_01670 (KdtA) [BCZ18525.1]
GT51 (1): NHP190012_03870 (Pbp-1A) [BCZ18745.1]
GT119 (2): NHP190012_02340 [BCZ18592.1]; NHP190012_04290 (FtsW) [BCZ18787.1]
GT121 (1): NHP190012_06350 [BCZ18993.1]
GTnc (1): NHP190012_07640 (fragment) [BCZ19122.1]
PL8 (1): NHP190012_11440 [BCZ19502.1]
CE11 (1): NHP190012_04570 (LpxC) [BCZ18815.1]
CBM50 (1): NHP190012_07170 [BCZ19075.1]

Name of this entry: Helicobacter gastrofelis NHP19-012.